MapMan bin: Secondary metabolism > terpenoids > carotenoid biosynthesis > apocarotenoids > zaxinone synthase (ZAS)
Species: Populus trichocarpa
Database: MapMan bin assignment (PLAZA 5.0)
Identifier: 9.1.6.3.3
Parent bin: Secondary metabolism > terpenoids > carotenoid biosynthesis > apocarotenoids

Genes assigned to this bin (6):
LOC7470745, LOC7462928, LOC18107470, LOC18100663, LOC112326145, LOC18110066
